Fatty acid biosynthesis in Takifugu rubripes
Subsystem of Path2Models BMID000000141467, a genome-scale metabolic model of Takifugu rubripes. It holds 49 reactions and 23 genes.
The model assigns no subsystems; reactions are grouped by the KEGG pathway of their KEGG reaction, so a group may be only a fragment of its pathway. Arrows are two-way because the pipeline did not curate directions.

1. Hexadecanoyl-[acyl-carrier protein:malonyl-CoA C-acyltransferase(decarboxylating, oxoacyl- and enoyl-reducing and thioester-hydrolysing) (MNXR1836_i), EC 1.3.1.10, 2.3.1.85
   H(+) + trans-Hexadec-2-enoyl-[acp] + NADPH ⇌ NADP(+) + palmitoyl-[acyl-carrier protein]  (intracellular)
   Genes: fasn
   KEGG R04970

2. R07762 (MNXR36453_i), EC 2.3.1.179, 2.3.1.199, 2.3.1.41
   CO(2) + 3-Oxostearoyl-[acp] + holo-[acyl-carrier protein] ⇌ carboxyacetyl-[acyl-carrier protein] + palmitoyl-[acyl-carrier protein]  (intracellular)
   Genes: LOC101075383 or elovl6
   KEGG R07762

3. Oleoyl-[acyl-carrier protein] hydrolase (MNXR26748_i), EC 2.3.1.85, 3.1.2.14
   H2O + palmitoyl-[acyl-carrier protein] ⇌ H(+) + palmitate + holo-[acyl-carrier protein]  (intracellular)
   Genes: olah or fasn
   KEGG R01706

4. R08159 (MNXR26747_i), EC 3.1.2.14
   H2O + myristoyl-[acyl-carrier protein] ⇌ H(+) + myristate + holo-[acyl-carrier protein]  (intracellular)
   Genes: fasn or olah
   KEGG R08159

5. R08163 (MNXR36491_i), EC 3.1.2.14
   stearate + holo-[acyl-carrier protein] ⇌ Octadecanoyl-[acyl-carrier protein] + H2O  (intracellular)
   Genes: olah
   KEGG R08163

6. R07765 (MNXR1839_i), EC 1.3.1.93
   H(+) + NADH(2-) + (2E)-Octadecenoyl-[acp] ⇌ Octadecanoyl-[acyl-carrier protein] + NAD(+)  (intracellular)
   Genes: tecrb or tecra or pecr
   KEGG R07765

7. Acyl-[acyl-carrier-protein],hydrogen-donor:oxygen oxidoreductase (MNXR59480_i), EC 1.14.19.2
   Oleoyl-[acyl-carrier protein] + 2 H2O + an oxidized electron acceptor ⇌ Octadecanoyl-[acyl-carrier protein] + AH2 + dioxygen  (intracellular)
   Genes: scd or scdb
   KEGG R03370

8. Hexadecanoyl-[acyl-carrier protein]:malonyl-CoA C-acyltransferase(decarboxylating, oxoacyl- and enoyl-reducing) (MNXR1835_i), EC 1.3.1.9, 2.3.1.86
   H(+) + NADH(2-) + trans-Hexadec-2-enoyl-[acp] ⇌ NAD(+) + palmitoyl-[acyl-carrier protein]  (intracellular)
   Genes: fasn
   KEGG R04969

9. Tetradecanoyl-[acyl-carrier protein]:malonyl-CoA C-acyltransferase(decarboxylating, oxoacyl- and enoyl-reducing) (MNXR1831_i), EC 1.3.1.9, 2.3.1.86
   H(+) + NADH(2-) + trans-Tetradec-2-enoyl-[acp] ⇌ myristoyl-[acyl-carrier protein] + NAD(+)  (intracellular)
   Genes: fasn
   KEGG R04966

10. Tetradecanoyl-[acyl-carrier protein]:malonyl-[acyl-carrier-protein] C-acyltransferase (decarboxylating) (MNXR36129_i), EC 2.3.1.179, 2.3.1.180, 2.3.1.41, 2.3.1.85, 2.3.1.86
   CO(2) + 3-oxopalmitoyl-[acyl-carrier protein] + holo-[acyl-carrier protein] ⇌ carboxyacetyl-[acyl-carrier protein] + myristoyl-[acyl-carrier protein]  (intracellular)
   Genes: LOC101075383 or fasn
   KEGG R04968

11. dodecanoyl-[acyl-carrier-protein]:malonyl-[acyl-carrier-protein] C-acyltransferase (decarboxylating) (MNXR54913_i), EC 2.3.1.179, 2.3.1.180, 2.3.1.41, 2.3.1.85, 2.3.1.86
   CO(2) + 3-Oxotetradecanoyl-[acp] + holo-[acyl-carrier protein] ⇌ carboxyacetyl-[acyl-carrier protein] + a dodecanoyl-[acp]  (intracellular)
   Genes: LOC101075383 or fasn
   KEGG R04726

12. Dodecanoyl-[acyl-carrier-protein] hydrolase (MNXR36855_i), EC 3.1.2.14, 3.1.2.21
   H2O + a dodecanoyl-[acp] ⇌ H(+) + laurate + holo-[acyl-carrier protein]  (intracellular)
   Genes: olah
   KEGG R04014

13. Oleoyl-[acyl-carrier-protein] hydrolase (MNXR35767_i), EC 3.1.2.14
   oleate + holo-[acyl-carrier protein] ⇌ Oleoyl-[acyl-carrier protein] + H2O  (intracellular)
   Genes: olah
   KEGG R02814

14. Decanoyl-[acyl-carrier protein]:malonyl-[acyl-carrier-protein] C-acyltransferase (decarboxylating) (MNXR36128_i), EC 2.3.1.179, 2.3.1.180, 2.3.1.41, 2.3.1.85, 2.3.1.86
   CO(2) + 3-Oxododecanoyl-[acp] + holo-[acyl-carrier protein] ⇌ decanoyl-[acyl-carrier protein] + carboxyacetyl-[acyl-carrier protein]  (intracellular)
   Genes: LOC101075383 or fasn
   KEGG R04963

15. Decanoyl-[acyl-carrier protein]:malonyl-CoA C-acyltransferase(decarboxylating, oxoacyl- and enoyl-reducing and thioester-hydrolysing) (MNXR1826_i), EC 1.3.1.10, 2.3.1.85
   H(+) + trans-Dec-2-enoyl-[acp] + NADPH ⇌ decanoyl-[acyl-carrier protein] + NADP(+)  (intracellular)
   Genes: fasn
   KEGG R04962

16. Decanoyl-[acyl-carrier protein]:malonyl-CoA C-acyltransferase(decarboxylating, oxoacyl- and enoyl-reducing) (MNXR1825_i), EC 1.3.1.9, 2.3.1.86
   H(+) + NADH(2-) + trans-Dec-2-enoyl-[acp] ⇌ decanoyl-[acyl-carrier protein] + NAD(+)  (intracellular)
   Genes: fasn
   KEGG R04961

17. Dodecanoyl-[acyl-carrier protein]:malonyl-CoA C-acyltransferase(decarboxylating, oxoacyl- and enoyl-reducing) (MNXR55308_i), EC 1.3.1.9, 2.3.1.86
   H(+) + NADH(2-) + trans-Dodec-2-enoyl-[acp] ⇌ a dodecanoyl-[acp] + NAD(+)  (intracellular)
   Genes: fasn
   KEGG R04724

18. Dodecanoyl-[acyl-carrier protein]: malonyl-CoA C-acyltransferase(decarboxylating, oxoacyl- and enoyl-reducing and thioester-hydrolysing) (MNXR55309_i), EC 1.3.1.10, 2.3.1.85
   H(+) + trans-Dodec-2-enoyl-[acp] + NADPH ⇌ NADP(+) + a dodecanoyl-[acp]  (intracellular)
   Genes: fasn
   KEGG R04725

19. (3R)-3-Hydroxypalmitoyl-[acyl-carrier-protein]:NADP+ oxidoreductase (MNXR190_i), EC 1.1.1.100, 2.3.1.85, 2.3.1.86
   H(+) + 3-oxopalmitoyl-[acyl-carrier protein] + NADPH ⇌ (3R)-3-Hydroxypalmitoyl-[acyl-carrier protein] + NADP(+)  (intracellular)
   Genes: fasn
   KEGG R04543

20. (3R)-3-Hydroxypalmitoyl-[acyl-carrier-protein] hydro-lyase (MNXR146_i), EC 2.3.1.85, 2.3.1.86, 4.2.1.59, 4.2.1.61
   H2O + trans-Hexadec-2-enoyl-[acp] ⇌ (3R)-3-Hydroxypalmitoyl-[acyl-carrier protein]  (intracellular)
   Genes: fasn
   KEGG R04544

21. Tetradecanoyl-[acyl-carrier protein]:malonyl-CoA C-acyltransferase(decarboxylating, oxoacyl- and enoyl-reducing and thioester-hydrolysing) (MNXR1832_i), EC 1.3.1.10, 2.3.1.85
   H(+) + trans-Tetradec-2-enoyl-[acp] + NADPH ⇌ NADP(+) + myristoyl-[acyl-carrier protein]  (intracellular)
   Genes: fasn
   KEGG R04967

22. (3R)-3-Hydroxytetradecanoyl-[acyl-carrier-protein]:NADP+ oxidoreductase (MNXR188_i), EC 1.1.1.100, 2.3.1.85, 2.3.1.86
   H(+) + 3-Oxotetradecanoyl-[acp] + NADPH ⇌ (3R)-3-Hydroxytetradecanoyl-[acyl-carrier protein] + NADP(+)  (intracellular)
   Genes: fasn
   KEGG R04566

23. (3R)-3-Hydroxypalmitoyl-[acyl-carrier-protein] hydro-lyase (MNXR144_i), EC 2.3.1.85, 2.3.1.86, 4.2.1.59, 4.2.1.61
   H2O + trans-Tetradec-2-enoyl-[acp] ⇌ (3R)-3-Hydroxytetradecanoyl-[acyl-carrier protein]  (intracellular)
   Genes: fasn
   KEGG R04568

24. (3R)-3-Hydroxydodecanoyl-[acyl-carrier-protein]:NADP+ oxidoreductase (MNXR186_i), EC 1.1.1.100, 2.3.1.85, 2.3.1.86
   H(+) + 3-Oxododecanoyl-[acp] + NADPH ⇌ (R)-3-Hydroxydodecanoyl-[acp] + NADP(+)  (intracellular)
   Genes: fasn
   KEGG R04964

25. (3R)-3-Hydroxybutanoyl-[acyl-carrier-protein] hydro-lyase (MNXR142_i), EC 2.3.1.85, 2.3.1.86, 4.2.1.58, 4.2.1.59, 4.2.1.60, 4.2.1.61
   H2O + trans-Dodec-2-enoyl-[acp] ⇌ (R)-3-Hydroxydodecanoyl-[acp]  (intracellular)
   Genes: fasn
   KEGG R04965

26. (3R)-3-Hydroxydecanoyl-[acyl-carrier-protein]:NADP+ oxidoreductase (MNXR185_i), EC 1.1.1.100, 2.3.1.85, 2.3.1.86
   H(+) + 3-Oxodecanoyl-[acp] + NADPH ⇌ (3R)-3-Hydroxydecanoyl-[acyl-carrier protein] + NADP(+)  (intracellular)
   Genes: fasn
   KEGG R04534

27. (3R)-3-Hydroxybutanoyl-[acyl-carrier-protein] hydro-lyase (MNXR141_i), EC 2.3.1.85, 2.3.1.86, 4.2.1.58, 4.2.1.59, 4.2.1.60, 4.2.1.61
   H2O + trans-Dec-2-enoyl-[acp] ⇌ (3R)-3-Hydroxydecanoyl-[acyl-carrier protein]  (intracellular)
   Genes: fasn
   KEGG R04535

28. Octanoyl-[acyl-carrier protein]:malonyl-CoA C-acyltransferase(decarboxylating, oxoacyl- and enoyl-reducing and thioester-hydrolysing) (MNXR1848_i), EC 1.3.1.10, 2.3.1.85
   H(+) + trans-Oct-2-enoyl-[acp] + NADPH ⇌ NADP(+) + octanoyl-[acyl-carrier protein]  (intracellular)
   Genes: fasn
   KEGG R04959

29. (3R)-3-Hydroxyoctanoyl-[acyl-carrier-protein]:NADP+ oxidoreductase (MNXR196_i), EC 1.1.1.100, 2.3.1.85, 2.3.1.86
   H(+) + 3-Oxooctanoyl-[acp] + NADPH ⇌ (3R)-3-Hydroxyoctanoyl-[acyl-carrier protein] + NADP(+)  (intracellular)
   Genes: fasn
   KEGG R04536

30. (3R)-3-Hydroxybutanoyl-[acyl-carrier-protein] hydro-lyase (MNXR152_i), EC 2.3.1.85, 2.3.1.86, 4.2.1.58, 4.2.1.59, 4.2.1.61
   H2O + trans-Oct-2-enoyl-[acp] ⇌ (3R)-3-Hydroxyoctanoyl-[acyl-carrier protein]  (intracellular)
   Genes: fasn
   KEGG R04537

31. Hexanoyl-[acyl-carrier protein]:oxoacyl- and enoyl-reducing and thioester-hydrolysing) (MNXR1846_i), EC 1.3.1.10, 2.3.1.85
   H(+) + trans-Hex-2-enoyl-[acp] + NADPH ⇌ Hexanoyl-[acp] + NADP(+)  (intracellular)
   Genes: fasn
   KEGG R04956

32. hexanoyl-[acyl-carrier protein]:malonyl-[acyl-carrier-protein] C-acyltransferase (decarboxylating) (MNXR36126_i), EC 2.3.1.179, 2.3.1.180, 2.3.1.41, 2.3.1.85, 2.3.1.86
   CO(2) + 3-Oxooctanoyl-[acp] + holo-[acyl-carrier protein] ⇌ carboxyacetyl-[acyl-carrier protein] + Hexanoyl-[acp]  (intracellular)
   Genes: LOC101075383 or fasn
   KEGG R04957

33. Hexanoyl-[acyl-carrier protein]:malonyl-CoA C-acyltransferase(decarboxylating, oxoacyl- and enoyl-reducing) (MNXR1845_i), EC 1.3.1.9, 2.3.1.86
   H(+) + NADH(2-) + trans-Hex-2-enoyl-[acp] ⇌ Hexanoyl-[acp] + NAD(+)  (intracellular)
   Genes: fasn
   KEGG R04955

34. Octanoyl-[acyl-carrier protein]:malonyl-CoA C-acyltransferase(decarboxylating, oxoacyl- and enoyl-reducing) (MNXR1847_i), EC 1.3.1.9, 2.3.1.86
   H(+) + NADH(2-) + trans-Oct-2-enoyl-[acp] ⇌ NAD(+) + octanoyl-[acyl-carrier protein]  (intracellular)
   Genes: fasn
   KEGG R04958

35. Butyryl-[acyl-carrier protein]:malonyl-CoA C-acyltransferase(decarboxylating, oxoacyl- and enoyl-reducing) (MNXR1843_i), EC 1.3.1.9, 2.3.1.86
   H(+) + NADH(2-) + But-2-enoyl-[acyl-carrier protein] ⇌ Butyryl-[acp] + NAD(+)  (intracellular)
   Genes: fasn
   KEGG R04429

36. butyryl-[acyl-carrier protein]:malonyl-[acyl-carrier-protein] C-acyltransferase (decarboxylating) (MNXR36125_i), EC 2.3.1.179, 2.3.1.180, 2.3.1.41, 2.3.1.85, 2.3.1.86
   CO(2) + 3-Oxohexanoyl-[acp] + holo-[acyl-carrier protein] ⇌ carboxyacetyl-[acyl-carrier protein] + Butyryl-[acp]  (intracellular)
   Genes: LOC101075383 or fasn
   KEGG R04952

37. Butyryl-[acyl-carrier protein]:malonyl-CoA C-acyltransferase(decarboxylating, oxoacyl- and enoyl-reducing and thioester-hydrolysing) (MNXR1844_i), EC 1.3.1.10
   H(+) + But-2-enoyl-[acyl-carrier protein] + NADPH ⇌ Butyryl-[acp] + NADP(+)  (intracellular)
   Genes: fasn
   KEGG R04430

38. (3R)-3-Hydroxyhexanoyl-[acyl-carrier-protein]:NADP+ oxidoreductase (MNXR195_i), EC 1.1.1.100, 2.3.1.85, 2.3.1.86
   H(+) + 3-Oxohexanoyl-[acp] + NADPH ⇌ (R)-3-Hydroxyhexanoyl-[acp] + NADP(+)  (intracellular)
   Genes: fasn
   KEGG R04953

39. (3R)-3-Hydroxybutanoyl-[acyl-carrier-protein] hydro-lyase (MNXR151_i), EC 2.3.1.85, 2.3.1.86, 4.2.1.58, 4.2.1.59
   H2O + trans-Hex-2-enoyl-[acp] ⇌ (R)-3-Hydroxyhexanoyl-[acp]  (intracellular)
   Genes: fasn
   KEGG R04954

40. (3R)-3-Hydroxybutanoyl-[acyl-carrier protein]:NADP+ oxidoreductase (MNXR15709_i), EC 1.1.1.100, 2.3.1.85, 2.3.1.86
   H(+) + acetoacetyl-[acyl-carrier protein] + NADPH ⇌ NADP(+) + (3R)-3-Hydroxybutanoyl-[acyl-carrier protein]  (intracellular)
   Genes: fasn
   KEGG R04533

41. (3R)-3-Hydroxybutanoyl-[acyl-carrier-protein] hydro-lyase (MNXR7646_i), EC 4.2.1.58, 4.2.1.59
   H2O + But-2-enoyl-[acyl-carrier protein] ⇌ (3R)-3-Hydroxybutanoyl-[acyl-carrier protein]  (intracellular)
   Genes: fasn
   KEGG R04428

42. R07763 (MNXR192_i), EC 1.1.1.100
   H(+) + 3-Oxostearoyl-[acp] + NADPH ⇌ 3-Hydroxyoctadecanoyl-[acp] + NADP(+)  (intracellular)
   Genes: hsd17b12a
   KEGG R07763

43. R07764 (MNXR148_i), EC 4.2.1.134
   H2O + (2E)-Octadecenoyl-[acp] ⇌ 3-Hydroxyoctadecanoyl-[acp]  (intracellular)
   Genes: hacd2 or hacd1
   KEGG R07764

44. Octanoyl-[acyl-carrier protein]:malonyl-[acyl-carrier-protein] C-acyltransferase (decarboxylating) (MNXR36127_i), EC 2.3.1.179, 2.3.1.180, 2.3.1.41, 2.3.1.85, 2.3.1.86
   CO(2) + 3-Oxodecanoyl-[acp] + holo-[acyl-carrier protein] ⇌ carboxyacetyl-[acyl-carrier protein] + octanoyl-[acyl-carrier protein]  (intracellular)
   Genes: LOC101075383 or fasn
   KEGG R04960

45. Acyl-[acyl-carrier-protein]:malonyl-[acyl-carrier-protein] C-acyltransferase (decarboxylating) (MNXR36022_i), EC 2.3.1.179, 2.3.1.180, 2.3.1.41, 2.3.1.85, 2.3.1.86
   acetyl-[acyl-carrier protein] + carboxyacetyl-[acyl-carrier protein] ⇌ acetoacetyl-[acyl-carrier protein] + CO(2) + holo-[acyl-carrier protein]  (intracellular)
   Genes: fasn or LOC101075383
   KEGG R04355

46. Malonyl-CoA:[acyl-carrier-protein] S-malonyltransferase (MNXR35619_i), EC 2.3.1.0, 2.3.1.39, 2.3.1.85, 2.3.1.86
   CoA + carboxyacetyl-[acyl-carrier protein] ⇌ malonyl-CoA(5-) + holo-[acyl-carrier protein]  (intracellular)
   Genes: mcat or fasn
   KEGG R01626

47. acetyl-CoA:[acyl-carrier-protein] S-acetyltransferase (MNXR35617_i), EC 2.3.1.179, 2.3.1.180, 2.3.1.38, 2.3.1.41, 2.3.1.85, 2.3.1.86
   CoA + acetyl-[acyl-carrier protein] ⇌ acetyl-CoA(4-) + holo-[acyl-carrier protein]  (intracellular)
   Genes: fasn
   KEGG R01624

48. Acetyl-CoA:carbon-dioxide ligase (ADP-forming) (MNXR358_i), EC 6.4.1.2
   H(+) + malonyl-CoA(5-) + ADP + phosphate ⇌ acetyl-CoA(4-) + ATP + bicarbonate  (intracellular)
   Genes: acaca or acacb
   KEGG R00742

49. Palmitate:CoA ligase (AMP-forming) (MNXR2003_i), EC 6.2.1.12, 6.2.1.3
   diphosphate(3-) + AMP + palmitoyl-CoA ⇌ palmitate + CoA + ATP  (intracellular)
   Genes: acsl1a or acsl4a or acsl6 or acsbg2 or acsl5 or acsl3b or ppt2b or ppt1
   KEGG R01280

Genes: fasn, olah, LOC101075383, elovl6, mcat, acsl1a, acsl4a, acsl6, acsbg2, acsl5, acsl3b, ppt2b, ppt1, acaca, acacb, hsd17b12a, hacd2, hacd1, tecrb, tecra, pecr, scd, scdb